# Lj0g3v0318189 targets

Organism: Lotus japonicus
Source: PlantRegMap
Method: promoter motif matches that lie in conserved elements or pass the FunTFBS conservation filter

Targets with a functional binding site (FunTFBS) (227):
Lj1g3v0244530, Lj3g3v2212500.2, Lj1g3v4717470, Lj2g3v1391600, Lj1g3v2377980, Lj1g3v4328790, Lj0g3v0056389, Lj0g3v0087159, Lj4g3v1633160, Lj2g3v2843640, Lj3g3v2921040, Lj4g3v2704750, Lj5g3v0615020, Lj3g3v2062690, Lj3g3v0129260, Lj0g3v0322559, Lj3g3v3200800, Lj3g3v1010910, Lj1g3v4129300, Lj0g3v0279489, Lj0g3v0141079, Lj3g3v0461930, Lj1g3v0129000, Lj2g3v2610970, Lj5g3v1500440,
Lj0g3v0256799, Lj5g3v1015190, Lj2g3v1252520, Lj0g3v0158309, Lj1g3v0244520, Lj3g3v3376290, Lj6g3v1984460, Lj1g3v0095010, Lj0g3v0349339, Lj2g3v0632130, Lj3g3v1015510, Lj0g3v0159519, Lj4g3v0473340, Lj0g3v0199849, Lj5g3v0615390, Lj2g3v2902450, Lj5g3v1697350, Lj5g3v1513570, Lj5g3v1793350, Lj2g3v1705470, Lj6g3v1886550, Lj4g3v1335610, Lj0g3v0283279, Lj6g3v2043200, Lj0g3v0079239,
Lj1g3v3716850, Lj2g3v1728910, Lj0g3v0140699, Lj4g3v0445610, Lj2g3v2087840, Lj1g3v2808100, Lj1g3v4692880, Lj1g3v3329590, Lj1g3v1809950, Lj1g3v2095700, Lj0g3v0340069, Lj4g3v2523910, Lj1g3v5060610, Lj0g3v0060079, Lj2g3v3260100, Lj3g3v2317940, Lj2g3v0635610, Lj5g3v0670570, Lj0g3v0258829, Lj1g3v3023740, Lj0g3v0081799, Lj1g3v2671470, Lj4g3v2351040, Lj1g3v4998360, Lj0g3v0269889,
Lj1g3v3102660, Lj0g3v0303619, Lj4g3v1684360, Lj5g3v2297910, Lj4g3v2400500, Lj4g3v2408470, Lj3g3v2172710, Lj0g3v0272739, Lj3g3v3527420, Lj1g3v0410140, Lj0g3v0056789, Lj6g3v1984450, Lj4g3v0831020, Lj0g3v0153129, Lj3g3v2849050, Lj6g3v1918250, Lj3g3v1296980, Lj1g3v1525840, Lj3g3v0618270, Lj6g3v1826350, Lj1g3v0998710, Lj4g3v2296130, Lj6g3v1742790, Lj0g3v0211889, Lj1g3v1207820,
Lj5g3v1301230, Lj1g3v4575250, Lj2g3v1079560, Lj0g3v0158299, Lj1g3v1525880, Lj6g3v1538070, Lj2g3v2556910, Lj4g3v1097300, Lj2g3v1728900, Lj0g3v0189859, Lj4g3v0685320, Lj2g3v1010180, Lj1g3v0175780, Lj1g3v3918040, Lj0g3v0362219, Lj2g3v1902120, Lj2g3v2902430, Lj2g3v1984990, Lj1g3v0410130, Lj1g3v2280630, Lj0g3v0305269, Lj1g3v1300590, Lj1g3v3621630, Lj3g3v0719960, Lj3g3v0595280,
Lj0g3v0247339, Lj1g3v0998730, Lj1g3v5010660, Lj1g3v2063260, Lj6g3v1093440, Lj4g3v0340950, Lj5g3v0670160, Lj3g3v3754400, Lj0g3v0267179, Lj0g3v0127449, Lj4g3v3002410, Lj1g3v1809960, Lj1g3v3343880, Lj0g3v0056379, Lj1g3v3478240, Lj4g3v1880730, Lj1g3v0112820, Lj4g3v2800420, Lj0g3v0055289, Lj0g3v0256779, Lj0g3v0170539, Lj6g3v1319720, Lj0g3v0285509, Lj5g3v0670580, Lj1g3v0094980,
Lj0g3v0060129, Lj0g3v0102219, Lj1g3v3022320, Lj1g3v2065420, Lj5g3v2045360, Lj3g3v0323350, Lj4g3v1335600, Lj0g3v0269169, Lj2g3v2125010, Lj0g3v0043429, Lj0g3v0281679, Lj1g3v0095040, Lj5g3v1988690, Lj3g3v2769480, Lj4g3v0620510, Lj6g3v2218450, Lj3g3v2364190, Lj0g3v0167569, Lj6g3v1984470, Lj5g3v1950920, Lj0g3v0107989, Lj1g3v4467830, Lj1g3v4703010, Lj2g3v2339470, Lj4g3v3099540,
Lj3g3v3639410, Lj1g3v4483640, Lj5g3v1415370, Lj1g3v4803210, Lj1g3v4580630, Lj3g3v3386730, Lj1g3v3104080, Lj3g3v3085600, Lj0g3v0117989, Lj5g3v1950930, Lj3g3v2517630, Lj0g3v0034489, Lj1g3v3384650, Lj1g3v2063200, Lj0g3v0033189, Lj6g3v1886560, Lj1g3v0128980, Lj2g3v2560090, Lj0g3v0292659, Lj0g3v0337689, Lj0g3v0264109, Lj5g3v1794700, Lj4g3v2604350, Lj0g3v0303629, Lj1g3v1222470,
Lj4g3v0060680, Lj2g3v0907500, Lj2g3v0621850, Lj1g3v4575260, Lj4g3v2526060, Lj6g3v2218370, Lj0g3v0249089, Lj3g3v1132610, Lj0g3v0117979, Lj0g3v0140379, Lj2g3v1757260, Lj0g3v0286019, Lj1g3v3930420, Lj0g3v0210939, Lj4g3v1534900, Lj1g3v3918050, Lj3g3v3006180, Lj2g3v2843510, Lj4g3v1289550, Lj0g3v0032799, Lj1g3v0558030, Lj6g3v0647470, Lj0g3v0254089, Lj2g3v2001580, Lj1g3v2512570,
Lj1g3v2184150, Lj1g3v2095520

Targets with a motif in a conserved element (407):
Lj4g3v0338540, Lj0g3v0359769, Lj4g3v2267380, Lj2g3v1560700, Lj1g3v0695040, Lj0g3v0295759, Lj3g3v2851190, Lj6g3v1318530, Lj1g3v2096200, Lj0g3v0315449, Lj5g3v2237550, Lj0g3v0052789, Lj1g3v1526260, Ljchlorog3v0015020, Lj0g3v0297149, Lj4g3v0484210, Lj3g3v0044310, Lj0g3v0083779, Lj1g3v2068680, Lj2g3v1560710, Lj3g3v2476580, Lj5g3v2056280, Lj0g3v0083509, Lj0g3v0327639, Lj0g3v0351059,
Lj0g3v0351549, Lj0g3v0316849, Lj0g3v0323829, Lj0g3v0326689, Lj5g3v0123230, Lj5g3v0711020, Lj0g3v0343339, Ljchlorog3v0012980, Lj4g3v0473790, Lj0g3v0338749, Lj0g3v0342649, Lj0g3v0350949, Lj1g3v0695030, Lj5g3v0035390, Lj0g3v0317309, Lj0g3v0301209, Lj0g3v0301189, Lj0g3v0091839, Lj1g3v2254700, Lj0g3v0166689, Lj0g3v0362529, Lj5g3v2029660, Lj5g3v1533500, Lj0g3v0325349, Lj4g3v3112900,
Lj2g3v2971710, Lj0g3v0292189, Lj2g3v1561970, Lj0g3v0348459, Lj0g3v0005449, Lj0g3v0075379, Lj4g3v0450340, Lj4g3v1969860, Lj0g3v0348269, Ljchlorog3v0000980, Lj0g3v0052799, Lj0g3v0336999, Lj0g3v0322239, Lj0g3v0166669, Lj0g3v0341119, Lj2g3v2099840, Lj0g3v0120919, Lj0g3v0305509, Lj0g3v0290059, Lj0g3v0326789, Lj2g3v1980810, Lj0g3v0293149, Lj0g3v0320199, Lj5g3v0122170, Lj0g3v0324769,
Lj0g3v0352049, Lj1g3v0052540, Lj0g3v0338169, Lj3g3v1010900, Lj1g3v4864310, Lj4g3v1217130, Lj0g3v0282449, Lj0g3v0338649, Lj0g3v0213419, Lj0g3v0335769, Lj2g3v1903300, Lj0g3v0317919, Lj0g3v0323769, Lj0g3v0362759, Lj0g3v0311029, Lj4g3v1217120, Lj4g3v0148990, Lj3g3v2484090, Lj0g3v0052579, Lj1g3v0112860, Lj0g3v0299939, Lj5g3v1615800, Lj0g3v0301829, Lj0g3v0358599, Lj0g3v0288929,
Lj0g3v0303049, Lj0g3v0228129, Lj2g3v1277510, Lj0g3v0343199, Lj0g3v0340609, Lj1g3v1965120, Lj1g3v4703030, Lj2g3v1691070, Lj0g3v0324259, Lj0g3v0323009, Lj0g3v0361999, Lj2g3v2843760, Lj0g3v0312079, Lj0g3v0333269, Lj6g3v2206920, Lj1g3v3022290, Lj2g3v1980800, Lj0g3v0357689, Lj0g3v0361009, Ljchlorog3v0013650, Lj5g3v1602290, Lj1g3v0786160, Lj1g3v1854330, Lj0g3v0305439, Lj0g3v0348099,
Lj6g3v1089020, Lj0g3v0243349, Lj0g3v0269599, Lj0g3v0062569, Ljchlorog3v0011610, Lj0g3v0299519, Lj0g3v0317249, Lj5g3v0526340, Lj0g3v0362599, Lj0g3v0360179, Lj2g3v1982940, Lj0g3v0362439, Lj3g3v0681380, Lj0g3v0099739, Lj0g3v0357499, Lj0g3v0056869, Ljchlorog3v0013000, Lj1g3v0330940, Lj1g3v4849490, Lj0g3v0344079, Lj0g3v0306799, Lj0g3v0227039, Lj0g3v0346079, Lj0g3v0320459, Lj2g3v1194200,
Lj0g3v0340449, Lj0g3v0154159, Lj0g3v0198619, Lj0g3v0363769, Lj0g3v0100509, Lj2g3v0039180, Lj0g3v0347289, Lj1g3v3641900, Lj5g3v0088440, Lj0g3v0343739, Lj4g3v1331590, Lj4g3v0484170, Lj1g3v1731270, Lj0g3v0316859, Lj6g3v2007160, Lj4g3v2295730, Lj1g3v1810070, Lj1g3v2295160, Lj4g3v1331870, Lj4g3v0149000, Lj0g3v0296859, Lj0g3v0052769, Lj5g3v1003810, Lj0g3v0305749, Lj1g3v4864280,
Lj4g3v3056170, Lj0g3v0363259, Lj0g3v0106459, Lj0g3v0328229, Lj0g3v0297039, Lj0g3v0052569, Lj0g3v0319359, Lj0g3v0343329, Lj0g3v0069709, Lj0g3v0327329, Lj3g3v3312820, Lj0g3v0361019, Lj2g3v1374500, Lj0g3v0341009, Lj5g3v1014710, Lj0g3v0336259, Lj0g3v0305819, Lj2g3v0934030, Lj0g3v0290839, Lj2g3v1984710, Lj0g3v0153349, Lj4g3v3004130, Lj0g3v0284449, Lj0g3v0344489, Lj3g3v2987120,
Lj2g3v1414880, Lj0g3v0323549, Lj0g3v0301779, Lj0g3v0186669, Lj0g3v0292849, Lj1g3v0809660, Lj0g3v0358779, Lj0g3v0319509, Lj0g3v0326019, Lj0g3v0347639, Lj0g3v0348709, Ljchlorog3v0013670, Lj0g3v0323609, Lj0g3v0291799, Lj3g3v2212500, Lj0g3v0343959, Lj0g3v0264009, Lj3g3v2838420, Lj1g3v0641840, Lj4g3v0938840, Lj0g3v0310799, Lj0g3v0141649, Lj2g3v2002700, Lj4g3v0473750, Lj5g3v1698890,
Lj4g3v1331980, Lj0g3v0122849, Lj0g3v0008599, Lj0g3v0322079, Lj0g3v0162159, Ljchlorog3v0005230, Lj0g3v0308439, Lj0g3v0147629, Lj0g3v0347819, Lj0g3v0351109, Lj0g3v0360409, Lj3g3v0564980, Ljchlorog3v0013640, Lj0g3v0345829, Lj0g3v0289789, Lj4g3v1327430, Lj3g3v0797450, Lj4g3v1151760, Ljchlorog3v0011600, Lj1g3v2295140, Lj0g3v0346089, Lj0g3v0364299, Lj4g3v0451030, Lj0g3v0291439, Lj1g3v1478290,
Lj0g3v0358069, Lj0g3v0342199, Ljchlorog3v0015240, Lj0g3v0351539, Lj0g3v0306999, Lj5g3v1669330, Lj0g3v0360189, Lj0g3v0047999, Lj1g3v3024170, Lj0g3v0290099, Lj0g3v0306459, Lj0g3v0307089, Lj0g3v0323319, Lj4g3v2172980, Lj0g3v0347939, Lj0g3v0299019, Lj0g3v0330169, Lj0g3v0353369, Lj5g3v2237560, Lj5g3v1815210, Lj5g3v1303500, Lj2g3v2088170, Lj5g3v0659660, Lj0g3v0282109, Lj4g3v2742890,
Lj2g3v1468400, Lj2g3v3034080, Ljchlorog3v0015210, Lj0g3v0299069, Lj0g3v0328149, Lj0g3v0085079, Lj0g3v0343849, Lj0g3v0331679, Lj0g3v0337289, Lj6g3v1211980, Lj0g3v0051219, Lj2g3v0766380, Lj0g3v0301719, Lj0g3v0347749, Lj0g3v0343679, Lj0g3v0363029, Lj6g3v2256790, Ljchlorog3v0015050, Lj0g3v0332069, Lj0g3v0201799, Lj0g3v0360159, Lj0g3v0227049, Lj0g3v0328239, Lj3g3v1541350, Lj2g3v1499390,
Lj0g3v0332649, Lj2g3v1903410, Lj5g3v2217200, Lj0g3v0221479, Lj0g3v0361969, Ljchlorog3v0011520, Lj0g3v0140849, Lj5g3v1602320, Lj0g3v0051229, Lj0g3v0199739, Lj6g3v1093540, Lj4g3v2267370, Lj0g3v0300959, Lj0g3v0154849, Lj0g3v0357789, Lj1g3v4865380, Lj0g3v0114109, Lj0g3v0005409, Lj4g3v0338520, Lj0g3v0299679, Lj0g3v0346939, Lj0g3v0317129, Lj4g3v1092950, Lj6g3v0390140, Lj0g3v0307149,
Lj6g3v1239590, Lj6g3v1318470, Lj1g3v1756730, Ljchlorog3v0011740, Lj0g3v0352549, Lj0g3v0052609, Lj0g3v0357819, Lj3g3v2061660, Lj0g3v0338819, Lj1g3v0318840, Lj0g3v0319819, Lj4g3v0770770, Lj0g3v0325379, Ljchlorog3v0013680, Lj0g3v0122859, Lj5g3v2045330, Lj5g3v1170980, Lj4g3v2139420, Lj0g3v0186939, Lj2g3v1415090, Lj1g3v1387030, Lj0g3v0052729, Lj1g3v0948720, Ljchlorog3v0013010, Lj0g3v0301239,
Lj0g3v0342709, Lj0g3v0322089, Lj2g3v0741960, Lj0g3v0303089, Lj6g3v0108690, Lj0g3v0260179, Lj0g3v0311269, Lj2g3v1425540, Lj0g3v0306349, Lj0g3v0008459, Ljchlorog3v0015030, Lj0g3v0306869, Lj0g3v0199749, Lj0g3v0119709, Lj1g3v1991800, Lj0g3v0051199, Lj0g3v0347829, Lj0g3v0236259, Lj2g3v0592870, Lj0g3v0051189, Lj0g3v0111239, Lj0g3v0340729, Lj0g3v0289009, Lj0g3v0347839, Lj0g3v0148399,
Lj0g3v0298919, Lj0g3v0279829, Lj0g3v0354669, Lj6g3v0435130, Lj0g3v0036209, Lj0g3v0294339, Lj0g3v0312819, Lj0g3v0323069, Lj4g3v1331960, Lj5g3v1698900, Lj0g3v0329409, Lj6g3v2206900, Lj2g3v1437110, Lj4g3v1331560, Lj1g3v2254710, Lj1g3v5020840, Lj4g3v1319010, Lj0g3v0314789, Lj0g3v0332079, Lj1g3v1318180, Lj0g3v0331539, Lj2g3v2612000, Lj0g3v0295479, Lj0g3v0289839, Lj3g3v3053380,
Lj3g3v3312810, Lj0g3v0346729, Ljchlorog3v0015170, Lj4g3v2139360, Lj0g3v0352559, Lj4g3v1331600, Lj4g3v0934560
